5-methoxycarbonylmethyl-2-thiouridine-tRNA biosynthesis in Cavia porcellus

Class: tRNA modification. Proteins placed by automatic annotation (unreviewed entries).

Member: molybdopterin synthase sulfurtransferase (EC 2.8.1.11); molybdopterin-synthase adenylyltransferase (EC 2.7.7.80). Genes: MOCS3 (H0VUB6)
  [molybdopterin-synthase sulfur-carrier protein]-C-terminal Gly-Gly-AMP + S-sulfanyl-L-cysteinyl-[cysteine desulfurase] + AH2 = [molybdopterin-synthase sulfur-carrier protein]-C-terminal-Gly-aminoethanethioate + L-cysteinyl-[cysteine desulfurase] + A + AMP + 2 H(+) [RHEA:48612]
  [molybdopterin-synthase sulfur-carrier protein]-C-terminal Gly-Gly + ATP + H(+) = [molybdopterin-synthase sulfur-carrier protein]-C-terminal Gly-Gly-AMP + diphosphate [RHEA:43616]
Member: tRNA carboxymethyluridine synthase (EC 2.3.1.311). Genes: Elp3 (H0V1K8)
  uridine(34) in tRNA + acetyl-CoA + S-adenosyl-L-methionine + H2O = 5-(carboxymethyl)uridine(34) in tRNA + 5'-deoxyadenosine + L-methionine + CoA + 2 H(+) [RHEA:61020]
Other members. Genes: Elp2 (H0V5W9), Elp1 (H0V6K7), Elp6 (H0V7S8), Elp4 (H0V9M2), CTU2 (H0VD43), CTU1 (A0A286X816), URM1 (A0A286XDJ6), Elp5 (A0A286XXS0)
